D-alanine biosynthesis in Streptococcus macacae NCTC 11558

Class: Amino-acid biosynthesis. Proteins placed by automatic annotation (unreviewed entries).

Sub-pathway: D-alanine from L-alanine
Step 1 of 1: alanine racemase (EC 5.1.1.1). Genes: alr (STRMA_1292, G5JXD6)
  L-alanine = D-alanine [RHEA:20249]
